Organism: Pelecanus crispus. Proteins placed by automatic annotation (unreviewed entries).

Sub-pathway: D-glyceraldehyde 3-phosphate and glycerone phosphate from D-glucose
Step 1 of 4: hexokinase (EC 2.7.1.1); glucokinase (EC 2.7.1.2). Genes: N334_07986 (A0A091SZR0)
  D-glucose + ATP = D-glucose 6-phosphate + ADP + H(+) [RHEA:17825]
  a D-hexose + ATP = a D-hexose 6-phosphate + ADP + H(+) [RHEA:22740]
Step 1 of 4: hexokinase (EC 2.7.1.1); glucokinase (EC 2.7.1.2). Genes: N334_05349 (A0A091SRN5), N334_09654 (A0A091SY86)
  D-glucose + ATP = D-glucose 6-phosphate + ADP + H(+) [RHEA:17825]
  a D-hexose + ATP = a D-hexose 6-phosphate + ADP + H(+) [RHEA:22740]
  D-fructose + ATP = D-fructose 6-phosphate + ADP + H(+) [RHEA:16125]
Step 2 of 4: glucose-6-phosphate isomerase (EC 5.3.1.9). Genes: pgi (N334_07698, A0A091SU13)
  alpha-D-glucose 6-phosphate = beta-D-fructose 6-phosphate [RHEA:11816]
Step 3 of 4: 6-phosphofructokinase (EC 2.7.1.11). Genes: N334_09597 (A0A091SNZ9), N334_06205 (A0A091TPC2), N334_09705 (A0A091U1S9)
  beta-D-fructose 6-phosphate + ATP = beta-D-fructose 1,6-bisphosphate + ADP + H(+) [RHEA:16109]

Sub-pathway: D-glyceraldehyde 3-phosphate from glycerone phosphate
Step 1 of 1: triose-phosphate isomerase (EC 5.3.1.1); methylglyoxal synthase (EC 4.2.3.3). Genes: N334_08665 (A0A091SSG0)
  D-glyceraldehyde 3-phosphate = dihydroxyacetone phosphate [RHEA:18585]
  dihydroxyacetone phosphate = methylglyoxal + phosphate [RHEA:17937]

Sub-pathway: pyruvate from D-glyceraldehyde 3-phosphate
Step 1 of 5: glyceraldehyde-3-phosphate dehydrogenase (phosphorylating) (EC 1.2.1.12); glyceraldehyde-3-phosphate dehydrogenase (NAD(P)(+)) (phosphorylating) (EC 1.2.1.59). Genes: N334_08966 (A0A091SH34)
  D-glyceraldehyde 3-phosphate + phosphate + NAD(+) = (2R)-3-phospho-glyceroyl phosphate + NADH + H(+) [RHEA:10300]
  S-nitroso-L-cysteinyl-[GAPDH] + L-cysteinyl-[protein] = L-cysteinyl-[GAPDH] + S-nitroso-L-cysteinyl-[protein] [RHEA:66684]
Step 2 of 5: phosphoglycerate kinase (EC 2.7.2.3). Genes: N334_07872 (A0A091SH00)
  (2R)-3-phosphoglycerate + ATP = (2R)-3-phospho-glyceroyl phosphate + ADP [RHEA:14801]
Step 5 of 5: pyruvate kinase (EC 2.7.1.40). Genes: N334_11089 (A0A091SIA0)
  pyruvate + ATP = phosphoenolpyruvate + ADP + H(+) [RHEA:18157]

Not placed at a step:
Other members. Genes: N334_10063 (A0A091SKQ2), N334_12013 (A0A091T0L3)

Pathway: glycolysis (carbohydrate degradation) in Pelecanus crispus.
